Organism: Vaccinium macrocarpon
Source: MapMan bin assignment (PLAZA 5.0)

Genes assigned to this bin (4):
vmacro03276, vmacro03614, vmacro04100, vmacro12083

MapMan bin: Multi-process regulation > SnRK1-kinase regulatory system > SnRK1 protein kinase complex > regulatory subunit beta
Identifier: 27.3.1.2
Parent bin: Multi-process regulation > SnRK1-kinase regulatory system > SnRK1 protein kinase complex
